RNA processing > mRNA silencing > miRNA pathway > DCL1-HYL1 miRNA biogenesis complex
Brassica napus, MapMan bin assignment (PLAZA 5.0)

Identifier: 16.9.2.1
Parent bin: RNA processing > mRNA silencing > miRNA pathway
Child terms with annotated genes: RNA processing > mRNA silencing > miRNA pathway > DCL1-HYL1 miRNA biogenesis complex > endoribonuclease component DCL1 (2); RNA processing > mRNA silencing > miRNA pathway > DCL1-HYL1 miRNA biogenesis complex > component HYL1 (3); RNA processing > mRNA silencing > miRNA pathway > DCL1-HYL1 miRNA biogenesis complex > component SERRATE (4); RNA processing > mRNA silencing > miRNA pathway > DCL1-HYL1 miRNA biogenesis complex > component TOUGH (4)

RNA processing > mRNA silencing > miRNA pathway > DCL1-HYL1 miRNA biogenesis complex > endoribonuclease component DCL1 (2):
A10p00870, C05p00900

RNA processing > mRNA silencing > miRNA pathway > DCL1-HYL1 miRNA biogenesis complex > component HYL1 (3):
- A08p34400
- C05p07780
- C08p13130

RNA processing > mRNA silencing > miRNA pathway > DCL1-HYL1 miRNA biogenesis complex > component SERRATE (4):
- A04p20580
- C04p24400
- A07p17990
- C04p56360

RNA processing > mRNA silencing > miRNA pathway > DCL1-HYL1 miRNA biogenesis complex > component TOUGH (4):
- C07p44450
- C09p07920
- A03p46430
- A09p07070
